Leukotriene B4 biosynthesis in Lasius niger

Class: Lipid metabolism. Proteins placed by automatic annotation (unreviewed entries).

Member: leukotriene-A4 hydrolase (EC 3.3.2.6). Genes: RF55_4968 (A0A0J7NQV8)
  leukotriene A4 + H2O = leukotriene B4 [RHEA:22324]
